Organism: Oryza brachyantha
Source: MapMan bin assignment (PLAZA 5.0)

Genes assigned to this bin (1):
- OB05G27310

MapMan bin: Lipid metabolism > galactolipid and sulfolipid biosynthesis > plastidial UDP-glucose pyrophosphorylase
Identifier: 5.3.5
Parent bin: Lipid metabolism > galactolipid and sulfolipid biosynthesis
